Organism: Wenzhouxiangella marina KCTC 42284, genome GCF_001187785.1 (Gammaproteobacteria); 20 of 26 orthologous groups of one pathway present.

- AlaS, Alanyl-tRNA synthetase (COG0013; EC 6.1.1.7): WM2015_RS06880 (WP_049725355.1, 877 aa)
  tRNA(Ala) + L-alanine + ATP = L-alanyl-tRNA(Ala) + AMP + diphosphate
- AsnS, Aspartyl/asparaginyl-tRNA synthetase (COG0017; EC 6.1.1.22): WM2015_RS07435 (WP_049725447.1, 466 aa)
  tRNA(Asn) + L-asparagine + ATP = L-asparaginyl-tRNA(Asn) + AMP + diphosphate + H(+)
- ArgS, Arginyl-tRNA synthetase (COG0018; EC 6.1.1.19): WM2015_RS14960 (WP_049726815.1, 585 aa)
  tRNA(Arg) + L-arginine + ATP = L-arginyl-tRNA(Arg) + AMP + diphosphate
- AspS, Aspartyl-tRNA synthetase (COG0173; EC 6.1.1.12): WM2015_RS02550 (WP_049724566.1, 592 aa)
  tRNA(Asp) + L-aspartate + ATP = L-aspartyl-tRNA(Asp) + AMP + diphosphate
- CysS, Cysteinyl-tRNA synthetase (COG0215; EC 6.1.1.16): WM2015_RS05565 (WP_049725119.1, 459 aa)
  tRNA(Cys) + L-cysteine + ATP = L-cysteinyl-tRNA(Cys) + AMP + diphosphate
- GlyS, Glycyl-tRNA synthetase beta subunit (COG0751; EC 6.1.1.14): WM2015_RS00030 (WP_049724118.1, 693 aa)
  tRNA(Gly) + glycine + ATP = glycyl-tRNA(Gly) + AMP + diphosphate
- GlyQ, Glycyl-tRNA synthetase alpha subunit (COG0752; EC 6.1.1.14): WM2015_RS00035 (WP_049724119.1, 297 aa)
  tRNA(Gly) + glycine + ATP = glycyl-tRNA(Gly) + AMP + diphosphate
- HisS, Histidyl-tRNA synthetase (COG0124; EC 6.1.1.21): WM2015_RS07870 (WP_049725525.1, 426 aa)
  tRNA(His) + L-histidine + ATP = L-histidyl-tRNA(His) + AMP + diphosphate + H(+)
- IleS, Isoleucyl-tRNA synthetase (COG0060; EC 6.1.1.5): WM2015_RS11745 (WP_049726224.1, 935 aa)
  tRNA(Ile) + L-isoleucine + ATP = L-isoleucyl-tRNA(Ile) + AMP + diphosphate
- LeuS, Leucyl-tRNA synthetase (COG0495; EC 6.1.1.4): WM2015_RS02920 (WP_049724637.1, 859 aa)
  tRNA(Leu) + L-leucine + ATP = L-leucyl-tRNA(Leu) + AMP + diphosphate
- LysU, Lysyl-tRNA synthetase (class II) (COG1190; EC 6.1.1.6): WM2015_RS07225 (WP_049725412.1, 514 aa)
  tRNA(Lys) + L-lysine + ATP = L-lysyl-tRNA(Lys) + AMP + diphosphate
- MetG, Methionyl-tRNA synthetase (COG0143; EC 6.1.1.10): WM2015_RS06545 (WP_049725293.1, 676 aa)
  tRNA(Met) + L-methionine + ATP = L-methionyl-tRNA(Met) + AMP + diphosphate
- PheS, Phenylalanyl-tRNA synthetase alpha subunit (COG0016; EC 6.1.1.20): WM2015_RS08450 (WP_049725628.1, 334 aa)
  tRNA(Phe) + L-phenylalanine + ATP = L-phenylalanyl-tRNA(Phe) + AMP + diphosphate + H(+)
- PheT, Phenylalanyl-tRNA synthetase beta subunit (COG0072; EC 6.1.1.20): WM2015_RS08445 (WP_049725627.1, 791 aa)
  tRNA(Phe) + L-phenylalanine + ATP = L-phenylalanyl-tRNA(Phe) + AMP + diphosphate + H(+)
- ProS, Prolyl-tRNA synthetase (COG0442; EC 6.1.1.15): WM2015_RS02225 (WP_049724505.1, 565 aa)
  tRNA(Pro) + L-proline + ATP = L-prolyl-tRNA(Pro) + AMP + diphosphate
- SerS, Seryl-tRNA synthetase (COG0172; EC 6.1.1.11): WM2015_RS06665 (WP_049725316.1, 426 aa)
  (1) tRNA(Ser) + L-serine + ATP = L-seryl-tRNA(Ser) + AMP + diphosphate + H(+). (2) tRNA(Sec) + L-serine + ATP = L-seryl-tRNA(Sec) + AMP + diphosphate + H(+)
- TrpS, Tryptophanyl-tRNA synthetase (COG0180; EC 6.1.1.2): WM2015_RS07645 (WP_049725485.1, 336 aa)
  tRNA(Trp) + L-tryptophan + ATP = L-tryptophyl-tRNA(Trp) + AMP + diphosphate + H(+)
- TyrS, Tyrosyl-tRNA synthetase (COG0162; EC 6.1.1.1): WM2015_RS00885 (WP_245609789.1, 395 aa)
  tRNA(Tyr) + L-tyrosine + ATP = L-tyrosyl-tRNA(Tyr) + AMP + diphosphate + H(+)
- ThrS, Threonyl-tRNA synthetase (COG0441; EC 6.1.1.3): WM2015_RS08470 (WP_049725631.1, 640 aa)
  tRNA(Thr) + L-threonine + ATP = L-threonyl-tRNA(Thr) + AMP + diphosphate + H(+)
- ValS, Valyl-tRNA synthetase (COG0525; EC 6.1.1.9): WM2015_RS02330 (WP_049726947.1, 926 aa)
  tRNA(Val) + L-valine + ATP = L-valyl-tRNA(Val) + AMP + diphosphate
Not found in this genome: GatA (COG0154), GatB (COG0064), GatC (COG0721), GRS1 (COG0423), LysS (COG1384), SepRS (COG2024)

Pathway or system: Aminoacyl-tRNA synthetases.
